EMBL GEMs Thalassospira profundimaris WP0211: Pyrimidine catabolism
Organism: Thalassospira profundimaris WP0211
3 reactions and 2 genes.
The model file names no subsystems; reactions are grouped by the subsystem or pathway that their identifiers have in BiGG, VMH, KEGG or MetaCyc, so a group may be only a fragment of its pathway.

- 5,6-dihydrouracil + H2O -> H+ + N-Carbamoyl-beta-alanine in the cytosol. Dihydropyrimidinase (5,6-dihydrouracil) (EC 3.5.2.2), no gene assigned.
- 2 H+ + H2O + N-Carbamoyl-beta-alanine -> Beta-Alanine + CO2 + Ammonium in the cytosol. B-ureidopropionase (EC 3.5.1.6), encoded by WP_008890131.1.
- 5,6-dihydrouracil + NADP+ <-> H+ + NADPH + Uracil in the cytosol. Dihydrouracil dehydrogenase (NADP) (EC 1.3.1.2), encoded by WP_008890132.1.

Genes: WP_008890132.1, WP_008890131.1